Organism: Mycobacterium seoulense. Proteins placed by automatic annotation (unreviewed entries).

Sub-pathway: iminoaspartate from L-aspartate (oxidase route)
Step 1 of 1: L-aspartate oxidase (EC 1.4.3.16). Genes: nadB (MSEO_10720, A0A7I7NVD9)
  L-aspartate + O2 = iminosuccinate + H2O2 [RHEA:25876]

Sub-pathway: nicotinate D-ribonucleotide from nicotinate
Step 1 of 1: nicotinate phosphoribosyltransferase (EC 6.3.4.21). Genes: pncB1 (MSEO_24390, A0A7I7P0B2)
  5-phospho-alpha-D-ribose 1-diphosphate + nicotinate + ATP + H2O = nicotinate beta-D-ribonucleotide + ADP + phosphate + diphosphate [RHEA:36163]

Sub-pathway: nicotinate D-ribonucleotide from quinolinate
Step 1 of 1: nicotinate-nucleotide diphosphorylase (carboxylating) (EC 2.4.2.19). Genes: nadC (MSEO_10730, A0A7I7NWI6)
  nicotinate beta-D-ribonucleotide + CO2 + diphosphate = quinolinate + 5-phospho-alpha-D-ribose 1-diphosphate + 2 H(+) [RHEA:12733]

Sub-pathway: deamido-NAD(+) from nicotinate D-ribonucleotide
Step 1 of 1: nicotinate-nucleotide adenylyltransferase (EC 2.7.7.18). Genes: nadD (MSEO_22330, A0A7I7NZQ6)
  nicotinate beta-D-ribonucleotide + ATP + H(+) = deamido-NAD(+) + diphosphate [RHEA:22860]

Sub-pathway: NAD(+) from deamido-NAD(+) (L-Gln route)
Step 1 of 1: NAD(+) synthase (glutamine-hydrolyzing) (EC 6.3.5.1). Genes: nadE (MSEO_22480, A0A7I7NZA7)
  deamido-NAD(+) + L-glutamine + ATP + H2O = L-glutamate + AMP + diphosphate + NAD(+) + H(+) [RHEA:24384]

Not placed at a step:
Other members. Genes: nadA (MSEO_10710, A0A7I7NXK5)

Pathway: NAD(+) biosynthesis (cofactor biosynthesis) in Mycobacterium seoulense.
